Pentose phosphate pathway - Parus major (Great Tit)
KEGG pathway pmaj00030
Organism: Parus major (Great Tit) (Eukaryotes > Animals > Birds > Passeriformes)
The steps and any description are KEGG's general ones. This genome's genes are matched to them by orthology.
Class: Metabolism > Carbohydrate metabolism

The pentose phosphate pathway is a process of glucose turnover that produces NADPH as reducing equivalents and pentoses as essential parts of nucleotides. There are two different phases in the pathway. One is irreversible oxidative phase in which glucose-6P is converted to ribulose-5P by oxidative decarboxylation, and NADPH is generated. The other is reversible non-oxidative phase in which phosphorylated sugars are interconverted to generate xylulose-5P, ribulose-5P, and ribose-5P. Phosphoribosyl pyrophosphate (PRPP) formed from ribose-5P is an activated compound used in the biosynthesis of histidine and purine/pyrimidine nucleotides. This pathway map also shows the Entner-Doudoroff pathway where 6-P-gluconate is dehydrated and then cleaved into pyruvate and glyceraldehyde-3P.

Pentose phosphate pathway (Pentose phosphate cycle) (module M00004, complete in this genome):
1. beta-D-Glucose 6-phosphate => D-Glucono-1,5-lactone 6-phosphate. beta-D-Glucose 6-phosphate + NADP+ <=> D-Glucono-1,5-lactone 6-phosphate + NADPH + H+ (R02736, EC 1.1.1.363, 1.1.1.49). Catalysed by glucose-6-phosphate 1-dehydrogenase: G6PD (107198882); hexose-6-phosphate dehydrogenase: H6PD (107213774). Alternatively: beta-D-Glucose 6-phosphate + NAD+ <=> D-Glucono-1,5-lactone 6-phosphate + NADH + H+ (R10907, EC 1.1.1.363). Catalysed by glucose-6-phosphate 1-dehydrogenase: G6PD.
2. D-Glucono-1,5-lactone 6-phosphate => 6-Phospho-D-gluconate. D-Glucono-1,5-lactone 6-phosphate + H2O <=> 6-Phospho-D-gluconate (R02035, EC 3.1.1.31). Catalysed by 6-phosphogluconolactonase: 107199131; hexose-6-phosphate dehydrogenase: H6PD.
3. 6-Phospho-D-gluconate => D-Ribulose 5-phosphate. 6-Phospho-D-gluconate + NADP+ <=> D-Ribulose 5-phosphate + CO2 + NADPH + H+ (R01528, EC 1.1.1.44). Catalysed by 6-phosphogluconate dehydrogenase: PGD (107213662). Alternatively: 6-Phospho-D-gluconate + NAD+ <=> D-Ribulose 5-phosphate + CO2 + NADH + H+ (R10221, EC 1.1.1.343). Catalysed by 6-phosphogluconate dehydrogenase: PGD.
4. D-Ribulose 5-phosphate <=> D-Xylulose 5-phosphate (R01529, EC 5.1.3.1). Catalysed by ribulose-phosphate 3-epimerase: RPE (107207424).
5. From the product of step 3: D-Ribulose 5-phosphate <=> D-Ribose 5-phosphate. D-Ribose 5-phosphate <=> D-Ribulose 5-phosphate (R01056, EC 5.3.1.6). Catalysed by ribose 5-phosphate isomerase A: RPIA (107203368).
6. D-Ribose 5-phosphate + D-Xylulose 5-phosphate <=> Sedoheptulose 7-phosphate + D-Glyceraldehyde 3-phosphate. Sedoheptulose 7-phosphate + D-Glyceraldehyde 3-phosphate <=> D-Ribose 5-phosphate + D-Xylulose 5-phosphate (R01641, EC 2.2.1.1). Catalysed by transketolase: TKT (107210278).
7. Sedoheptulose 7-phosphate + D-Glyceraldehyde 3-phosphate <=> D-Erythrose 4-phosphate + D-Fructose 6-phosphate (R08575, EC 2.2.1.2). Catalysed by transaldolase: TALDO1 (107205578).
8. D-Erythrose 4-phosphate + D-Xylulose 5-phosphate <=> D-Fructose 6-phosphate + D-Glyceraldehyde 3-phosphate. D-Fructose 6-phosphate + D-Glyceraldehyde 3-phosphate <=> D-Erythrose 4-phosphate + D-Xylulose 5-phosphate (R01067, EC 2.2.1.1). Catalysed by transketolase: TKT.
9. D-Fructose 6-phosphate <=> alpha-D-Glucose 6-phosphate. alpha-D-Glucose 6-phosphate <=> D-Fructose 6-phosphate (R13199, EC 5.3.1.9). Catalysed by glucose-6-phosphate isomerase: GPI (107209659).
10. alpha-D-Glucose 6-phosphate <=> beta-D-Glucose 6-phosphate (R02739, EC 5.3.1.9). Catalysed by glucose-6-phosphate isomerase: GPI.

Further reactions:
- D-Fructose 6-phosphate => D-Fructose 1,6-bisphosphate. ATP + D-Fructose 6-phosphate <=> ADP + D-Fructose 1,6-bisphosphate (R00756, EC 2.7.1.11). Catalysed by 6-phosphofructokinase 1: PFKM (107198736), PFKP (107200057), PFKL (107209064).
- D-Fructose 1,6-bisphosphate <=> D-Glyceraldehyde 3-phosphate. D-Fructose 1,6-bisphosphate <=> Glycerone phosphate + D-Glyceraldehyde 3-phosphate (R01068, EC 4.1.2.13). Catalysed by fructose-bisphosphate aldolase, class I: 107199156, ALDOC (107213009), 107216390.
- D-Ribose 5-phosphate <=> 5-Phospho-alpha-D-ribose 1-diphosphate. ATP + D-Ribose 5-phosphate <=> AMP + 5-Phospho-alpha-D-ribose 1-diphosphate (R01049, EC 2.7.6.1). Catalysed by ribose-phosphate pyrophosphokinase: PRPS1 (107203774), PRPS2 (107207782).
- D-Fructose 1,6-bisphosphate => D-Fructose 6-phosphate. D-Fructose 1,6-bisphosphate + H2O <=> D-Fructose 6-phosphate + Orthophosphate (R00762, EC 3.1.3.11). Catalysed by fructose-1,6-bisphosphatase I: FBP1 (107198219), FBP2 (107198220).
- alpha-D-Glucose 6-phosphate <=> beta-D-Fructose 6-phosphate (R02740, EC 5.3.1.9). Catalysed by glucose-6-phosphate isomerase: GPI.
- D-Gluconic acid => 6-Phospho-D-gluconate. ATP + D-Gluconic acid <=> ADP + 6-Phospho-D-gluconate (R01737, EC 2.7.1.12). Catalysed by gluconokinase: IDNK (107198509).
- D-Glycerate => 2-Phospho-D-glycerate. D-Glycerate + ATP <=> 2-Phospho-D-glycerate + ADP (R08572, EC 2.7.1.165). Catalysed by glycerate 2-kinase: GLYCTK (107210257).
- D-Glucono-1,5-lactone => D-Gluconic acid. D-Glucono-1,5-lactone + H2O <=> D-Gluconic acid (R01519, EC 3.1.1.17). Catalysed by gluconolactonase: 107213031, 107213040.
- D-Ribose <=> D-Ribose 5-phosphate. ATP + D-Ribose <=> ADP + D-Ribose 5-phosphate (R01051, EC 2.7.1.15). Catalysed by ribokinase: RBKS (107201458).
- alpha-D-Ribose 1-phosphate <=> D-Ribose 5-phosphate (R01057, EC 5.4.2.2, 5.4.2.7). Catalysed by phosphoglucomutase: PGM1 (107208365); phosphoglucomutase / phosphopentomutase: PGM2 (107203016).
- Sedoheptulose => Sedoheptulose 7-phosphate. ATP + Sedoheptulose <=> ADP + Sedoheptulose 7-phosphate (R01844, EC 2.7.1.14). Catalysed by sedoheptulokinase: SHPK (107212708).
- 2-Deoxy-D-ribose 1-phosphate <=> 2-Deoxy-D-ribose 5-phosphate (R02749, EC 5.4.2.7). Catalysed by phosphoglucomutase / phosphopentomutase: PGM2.
- 2-Deoxy-D-ribose 5-phosphate <=> D-Glyceraldehyde 3-phosphate. 2-Deoxy-D-ribose 5-phosphate <=> D-Glyceraldehyde 3-phosphate + Acetaldehyde (R01066, EC 4.1.2.4). Catalysed by deoxyribose-phosphate aldolase: DERA (107204930).
- Deoxyribose <=> 2-Deoxy-D-ribose 5-phosphate. 2-Deoxy-D-ribose 5-phosphate + ADP <=> Deoxyribose + ATP (R02750, EC 2.7.1.15). Catalysed by ribokinase: RBKS.

Compounds on the reference map, across all species:
Pyruvate; D-Glucose; D-Fructose 6-phosphate; D-Ribose 5-phosphate; D-Glyceraldehyde 3-phosphate; 5-Phospho-alpha-D-ribose 1-diphosphate; D-Ribose; 3-Phospho-D-glycerate; D-Glucono-1,5-lactone; D-Ribulose 5-phosphate; 2-Dehydro-3-deoxy-D-gluconate; beta-D-Glucose; D-Xylulose 5-phosphate; D-Gluconic acid; D-Glycerate; D-Erythrose 4-phosphate; 6-Phospho-D-gluconate; D-Fructose 1,6-bisphosphate; D-Glyceraldehyde; alpha-D-Ribose 1-phosphate; 2-Phospho-D-glycerate; alpha-D-Glucose 6-phosphate; 2-Deoxy-D-ribose 1-phosphate; 2-Deoxy-D-ribose 5-phosphate; D-Ribose 1,5-bisphosphate; beta-D-Glucose 6-phosphate; D-Ribulose 1,5-bisphosphate; 6-Phospho-2-dehydro-D-gluconate; D-Glucono-1,5-lactone 6-phosphate; Deoxyribose; Sedoheptulose; 2-Amino-2-deoxy-D-gluconate; 2-Dehydro-3-deoxy-6-phospho-D-gluconate; Sedoheptulose 7-phosphate; D-arabino-Hex-3-ulose 6-phosphate; 2-Keto-D-gluconic acid; D-Glucosaminate-6-phosphate

Modules complete in this genome:
- Pentose phosphate pathway (Pentose phosphate cycle) (M00004)
- PRPP biosynthesis, ribose-5P => PRPP (M00005)
- Pentose phosphate pathway, oxidative phase, glucose-6P => ribulose-5P (M00006)
- Pentose phosphate pathway, non-oxidative phase, fructose-6P => ribose-5P (M00007)

Related pathways:
- Glycolysis / Gluconeogenesis; Pentose and glucuronate interconversions; Galactose metabolism; Purine metabolism; Pyrimidine metabolism; Histidine metabolism; Glyoxylate and dicarboxylate metabolism; Vitamin B6 metabolism
